Organism: Streptomyces jeddahensis. Proteins placed by automatic annotation (unreviewed entries).

Other members. Genes: strE_1 (STSP_40440, A0A177HRA1)

Pathway: UDP-alpha-D-xylose biosynthesis (nucleotide-sugar biosynthesis) in Streptomyces jeddahensis.
